# Cell cycle organisation > mitosis and meiosis > chromatin condensation > condensin I complex

Organism: Lactuca sativa
Source: MapMan bin assignment (PLAZA 5.0)

Cell cycle organisation > mitosis and meiosis > chromatin condensation > condensin I complex > component CAP-D2A (1):
Lsat_1_v5_gn_8_82681

Cell cycle organisation > mitosis and meiosis > chromatin condensation > condensin I complex > component CAP-G (1):
Lsat_1_v5_gn_2_68700

Cell cycle organisation > mitosis and meiosis > chromatin condensation > condensin I complex > component CAP-H (2):
Lsat_1_v5_gn_9_106740, Lsat_1_v5_gn_7_93200

Identifier: 13.3.1.2
Parent bin: Cell cycle organisation > mitosis and meiosis > chromatin condensation
Child terms with annotated genes: Cell cycle organisation > mitosis and meiosis > chromatin condensation > condensin I complex > component CAP-D2A (1); Cell cycle organisation > mitosis and meiosis > chromatin condensation > condensin I complex > component CAP-G (1); Cell cycle organisation > mitosis and meiosis > chromatin condensation > condensin I complex > component CAP-H (2)
